CTP biosynthesis via de novo pathway in Maribacter luteus

Class: Pyrimidine metabolism. Proteins placed by automatic annotation (unreviewed entries).

Sub-pathway: UDP from UMP (UMPK route)
Step 1 of 1: UMP kinase (EC 2.7.4.22). Genes: pyrH (GJ691_04455, A0A6I2MQD6)
  UMP + ATP = UDP + ADP [RHEA:24400]

Sub-pathway: CTP from UDP
Step 2 of 2: CTP synthase (glutamine hydrolyzing) (EC 6.3.4.2). Genes: pyrG (GJ691_15485, A0A6I2MVC6)
  UTP + L-glutamine + ATP + H2O = CTP + L-glutamate + ADP + phosphate + 2 H(+) [RHEA:26426]
  UTP + NH4(+) + ATP = CTP + ADP + phosphate + 2 H(+) [RHEA:16597]
  L-glutamine + H2O = L-glutamate + NH4(+) [RHEA:15889]
